A KEGG organism pathway
Organism: Halotalea alkalilenta (Prokaryotes > Bacteria > other Gammaproteobacteria > Halotalea)
The steps and any description are KEGG's general ones. This genome's genes are matched to them by orthology.
Only part of this genome's gene assignments is listed here.

[Genes]
A5892_09135: RNA degradosome polyphosphate kinase [K00937; EC 2.7.4.1]
A5892_00105: polyribonucleotide nucleotidyltransferase [K00962; EC 2.7.7.8]
A5892_00080: poly(A) polymerase [K00970; EC 2.7.7.19]
eno (A5892_06445): phosphopyruvate hydratase [K01689; EC 4.2.1.11]
rho (A5892_05280): transcription termination factor Rho [K03628]
A5892_14470: recombinase RecQ [K03654; EC 5.6.2.4]
A5892_07965: RNA chaperone Hfq [K03666]
A5892_11290: ATP-dependent RNA helicase RhlB [K03732; EC 5.6.2.7]
dnaK (A5892_00230): molecular chaperone DnaK [K04043]
groEL (A5892_08905): molecular chaperone GroEL [K04077; EC 5.6.1.7]
A5892_14390: RNA helicase [K05592; EC 5.6.2.7]
A5892_11140: hypothetical protein [K08300; EC 3.1.26.12]
A5892_17190: ATP-dependent RNA helicase RhlE [K11927; EC 5.6.2.7]

Name of this pathway: RNA degradation - Halotalea alkalilenta
KEGG pathway haa03018
Class: Genetic Information Processing > Folding, sorting and degradation

The correct processing, quality control and turnover of cellular RNA molecules are critical to many aspects in the expression of genetic information. In eukaryotes, two major pathways of mRNA decay exist and both pathways are initiated by poly(A) shortening of the mRNA. In the 5' to 3' pathway, this is followed by decapping which then permits the 5' to 3' exonucleolytic degradation of transcripts. In the 3' to 5' pathway, the exosome, a large multisubunit complex, plays a key role. The exosome exists in archaeal cells, too. In bacteria, endoribonuclease E, a key enzyme involved in RNA decay and processing, organizes a protein complex called degradosome. RNase E or R interacts with the phosphate-dependent exoribonuclease polynucleotide phosphorylase, DEAD-box helicases, and additional factors in the RNA-degrading complex.
